AGORA2 Streptomyces sp HPH0547: Fatty acid oxidation
Organism: Streptomyces sp HPH0547
15 reactions and 18 genes.

1. acetyl-CoA C-acyltransferase (butanoyl-CoA) (r) (ACACT2r), EC 2.3.1.16
   Acetyl-CoA + Butanoyl-CoA <-> 3-Oxohexanoyl-CoA + Coenzyme A  (cytosol)
   Genes: (HMPREF1486_RS09060 or HMPREF1486_RS19705 or HMPREF1486_RS14625 or HMPREF1486_RS14020 or HMPREF1486_RS17810 or HMPREF1486_RS28725) or (HMPREF1486_RS19705 or HMPREF1486_RS20290 or HMPREF1486_RS14625 or HMPREF1486_RS09210 or HMPREF1486_RS28725 or HMPREF1486_RS14020)
   MetaNetX MNXR343

2. acetyl-CoA C-acyltransferase (hexanoyl-CoA) (r) (ACACT3r), EC 2.3.1.16
   Acetyl-CoA + Hexanoyl-CoA (n-C6:0CoA) <-> 3-Oxooctanoyl-CoA + Coenzyme A  (cytosol)
   Genes: HMPREF1486_RS14020 or HMPREF1486_RS17810 or HMPREF1486_RS28725 or HMPREF1486_RS09060 or HMPREF1486_RS19705 or HMPREF1486_RS14625
   MetaNetX MNXR344

3. acetyl-CoA C-acyltransferase (octanoyl-CoA) (r) (ACACT4r), EC 2.3.1.16
   Acetyl-CoA + Octanoyl-CoA (n-C8:0CoA) <-> 3-Oxodecanoyl-CoA + Coenzyme A  (cytosol)
   Genes: (HMPREF1486_RS28725 or HMPREF1486_RS14020 or HMPREF1486_RS17810 or HMPREF1486_RS14625 or HMPREF1486_RS19705 or HMPREF1486_RS09060) or (HMPREF1486_RS17810 or HMPREF1486_RS14020 or HMPREF1486_RS28725 or HMPREF1486_RS14625 or HMPREF1486_RS19705 or HMPREF1486_RS09060)
   MetaNetX MNXR345

4. acetyl-CoA C-acyltransferase (decanoyl-CoA) (r) (ACACT5r), EC 2.3.1.16
   Acetyl-CoA + Decanoyl-CoA (n-C10:0CoA) <-> 3-Oxododecanoyl-CoA + Coenzyme A  (cytosol)
   Genes: (HMPREF1486_RS28725 or HMPREF1486_RS17810 or HMPREF1486_RS14020 or HMPREF1486_RS14625 or HMPREF1486_RS19705 or HMPREF1486_RS09060) or (HMPREF1486_RS14625 or HMPREF1486_RS19705 or HMPREF1486_RS09060 or HMPREF1486_RS28725 or HMPREF1486_RS14020 or HMPREF1486_RS17810)
   MetaNetX MNXR346

5. acetyl-CoA C-acyltransferase (dodecanoyl-CoA) (r) (ACACT6r), EC 2.3.1.16
   Acetyl-CoA + Dodecanoyl-CoA (n-C12:0CoA) <-> 3-Oxotetradecanoyl-CoA + Coenzyme A  (cytosol)
   Genes: (HMPREF1486_RS14625 or HMPREF1486_RS19705 or HMPREF1486_RS09060 or HMPREF1486_RS14020 or HMPREF1486_RS17810 or HMPREF1486_RS28725) or (HMPREF1486_RS17810 or HMPREF1486_RS14020 or HMPREF1486_RS28725 or HMPREF1486_RS09060 or HMPREF1486_RS19705 or HMPREF1486_RS14625)
   MetaNetX MNXR347

6. acetyl-CoA C-acyltransferase (tetradecanoyl-CoA) (r) (ACACT7r), EC 2.3.1.16
   Acetyl-CoA + Tetradecanoyl-CoA (n-C14:0CoA) <-> 3-oxopalmitoyl-CoA(4-) + Coenzyme A  (cytosol)
   Genes: HMPREF1486_RS28725 or HMPREF1486_RS14020 or HMPREF1486_RS17810 or HMPREF1486_RS19705 or HMPREF1486_RS09060 or HMPREF1486_RS14625
   MetaNetX MNXR348

7. Acetyl Coenzyme A Carboxylase (ACCOAC), EC 6.4.1.2
   Acetyl-CoA + ATP + Bicarbonate -> ADP + proton + Malonyl-CoA + hydrogenphosphate  (cytosol)
   Genes: (HMPREF1486_RS12500 or HMPREF1486_RS33855 or HMPREF1486_RS07020 or HMPREF1486_RS15630) or (HMPREF1486_RS15630 or HMPREF1486_RS33855 or HMPREF1486_RS12500)
   Rhea 11311; KEGG R00742; MetaNetX MNXR95219

8. Malonyl Coenzyme A-Acp Transacylase (MCOATA), EC 2.3.1.85
   acyl carrier protein + Malonyl-CoA <-> Coenzyme A + Malonyl-[acyl-carrier protein]  (cytosol)
   Genes: (HMPREF1486_RS09435 or HMPREF1486_RS30945) or HMPREF1486_RS09445
   MetaNetX MNXR35619

9. Acetyl Coenzyme A Acp Transacylase (ACOATA), EC 2.3.1.38
   acyl carrier protein + Acetyl-CoA <-> Acetyl-ACP + Coenzyme A  (cytosol)
   Genes: HMPREF1486_RS09445
   MetaNetX MNXR35617

10. Carnitine:NAD+ 3-oxidoreductase (CRNTNOR)
   L-Carnitine + Nicotinamide adenine dinucleotide <-> 3-Dehydrocarnitine + proton + Nicotinamide adenine dinucleotide - reduced  (cytosol)
   Genes: HMPREF1486_RS29380

11. fatty-acid-CoA thioesterase (dodecanoate) (FACOAE120), EC 3.1.2.2
   Dodecanoyl-CoA (n-C12:0CoA) + Water -> Coenzyme A + laurate + proton  (cytosol)
   Genes: HMPREF1486_RS10925 or HMPREF1486_RS22240

12. fatty-acid-CoA thioesterase (tetradecenoate) (FACOAE141)
   Water + Tetradecenoyl-CoA (n-C14:1CoA) -> Coenzyme A + proton + tetradecenoate (n-C14:1)  (cytosol)
   Genes: HMPREF1486_RS22240 or HMPREF1486_RS10925

13. fatty-acid-CoA thioesterase (hexadecanoate) (FACOAE160), EC 3.1.2.2, 3.1.2.22
   Water + Palmitoyl-CoA (n-C16:0CoA) -> Coenzyme A + proton + Hexadecanoate (n-C16:0)  (cytosol)
   Genes: HMPREF1486_RS10925 or HMPREF1486_RS22240
   Rhea 16648; KEGG R01274; MetaNetX MNXR99131

14. fatty-acid-CoA thioesterase (octadecanoate) (FACOAE180), EC 3.1.2.2
   Water + Stearoyl-CoA (n-C18:0CoA) -> Coenzyme A + proton + octadecanoate (n-C18:0)  (cytosol)
   Genes: HMPREF1486_RS22240 or HMPREF1486_RS10925
   Rhea 30142; KEGG R08174; MetaNetX MNXR99133

15. fatty-acid-CoA thioesterase (tetradecanoate) (HMR_0197), EC 3.1.2.2
   Water + Tetradecanoyl-CoA (n-C14:0CoA) -> Coenzyme A + proton + tetradecanoate (n-C14:0)  (cytosol)
   Genes: HMPREF1486_RS22240 or HMPREF1486_RS10925

Genes: HMPREF1486_RS09060, HMPREF1486_RS19705, HMPREF1486_RS14625, HMPREF1486_RS14020, HMPREF1486_RS17810, HMPREF1486_RS28725, HMPREF1486_RS20290, HMPREF1486_RS09210, HMPREF1486_RS12500, HMPREF1486_RS33855, HMPREF1486_RS07020, HMPREF1486_RS15630, HMPREF1486_RS09445, HMPREF1486_RS29380, HMPREF1486_RS10925, HMPREF1486_RS22240, HMPREF1486_RS09435, HMPREF1486_RS30945